Organism: Stappia albiluteola. Proteins placed by automatic annotation (unreviewed entries).

Sub-pathway: menaquinol from 1,4-dihydroxy-2-naphthoate
Step 2 of 2: demethylmenaquinone methyltransferase (EC 2.1.1.163); 2-methoxy-6-polyprenyl-1,4-benzoquinol methylase (EC 2.1.1.201). Genes: ubiE (H2509_02855, A0A839A9K7)
  a 2-demethylmenaquinol + S-adenosyl-L-methionine = a menaquinol + S-adenosyl-L-homocysteine + H(+) [RHEA:42640]
  a 2-methoxy-6-(all-trans-polyprenyl)benzene-1,4-diol + S-adenosyl-L-methionine = a 5-methoxy-2-methyl-3-(all-trans-polyprenyl)benzene-1,4-diol + S-adenosyl-L-homocysteine + H(+) [RHEA:28286]

Pathway: menaquinone biosynthesis (quinol/quinone metabolism) in Stappia albiluteola.
